Glycolysis / Gluconeogenesis - Caballeronia sp. SBC2
KEGG pathway caba00010
Organism: Caballeronia sp. SBC2 (Prokaryotes > Bacteria > Betaproteobacteria > Caballeronia)
Projected from a reference pathway through KEGG orthologs, so not all of it need apply to this organism.
Class: Metabolism > Carbohydrate metabolism

Glycolysis is the process of converting glucose into pyruvate and generating small amounts of ATP (energy) and NADH (reducing power). It is a central pathway that produces important precursor metabolites: six-carbon compounds of glucose-6P and fructose-6P and three-carbon compounds of glycerone-P, glyceraldehyde-3P, glycerate-3P, phosphoenolpyruvate, and pyruvate. Acetyl-CoA, another important precursor metabolite, is produced by oxidative decarboxylation of pyruvate. When the enzyme genes of this pathway are examined in completely sequenced genomes, the reaction steps of three-carbon compounds from glycerone-P to pyruvate form a conserved core module, which is found in almost all organisms and which sometimes contains operon structures in bacterial genomes. Gluconeogenesis is a synthesis pathway of glucose from noncarbohydrate precursors. It is essentially a reversal of glycolysis with minor variations of alternative paths.

[Gluconeogenesis, oxaloacetate => fructose-6P (module M00003, complete in this genome)]
Step 1: Oxaloacetate => Phosphoenolpyruvate. GTP + Oxaloacetate <=> GDP + Phosphoenolpyruvate + CO2 (R00431, EC 4.1.1.32). Catalysed by phosphoenolpyruvate carboxykinase (GTP): pckG (SBC2_00390). Alternatively: ITP + Oxaloacetate <=> IDP + Phosphoenolpyruvate + CO2 (R00726, EC 4.1.1.32). Catalysed by phosphoenolpyruvate carboxykinase (GTP): pckG.
Step 2: Phosphoenolpyruvate <=> 2-Phospho-D-glycerate. 2-Phospho-D-glycerate <=> Phosphoenolpyruvate + H2O (R00658, EC 4.2.1.11). Catalysed by enolase 1/2/3: eno (SBC2_13490).
Step 3: 2-Phospho-D-glycerate <=> 3-Phospho-D-glycerate (R01518, EC 5.4.2.11). Catalysed by 2,3-bisphosphoglycerate-dependent phosphoglycerate mutase: gpmA_1 (SBC2_02760); 2,3-bisphosphoglycerate-dependent phosphoglycerate mutase: pspB (SBC2_04200).
Step 4: 3-Phospho-D-glycerate <=> 3-Phospho-D-glyceroyl phosphate. ATP + 3-Phospho-D-glycerate <=> ADP + 3-Phospho-D-glyceroyl phosphate (R01512, EC 2.7.2.3). Catalysed by phosphoglycerate kinase: pgk (SBC2_06460).
Step 5: 3-Phospho-D-glyceroyl phosphate <=> D-Glyceraldehyde 3-phosphate. D-Glyceraldehyde 3-phosphate + Orthophosphate + NAD+ <=> 3-Phospho-D-glyceroyl phosphate + NADH + H+ (R01061, EC 1.2.1.12). Catalysed by glyceraldehyde 3-phosphate dehydrogenase (phosphorylating): gapA (SBC2_05150).
Step 6: D-Glyceraldehyde 3-phosphate <=> Glycerone phosphate (R01015, EC 5.3.1.1). Catalysed by triosephosphate isomerase (TIM): tpiA (SBC2_24420).
Step 7: Glycerone phosphate + D-Glyceraldehyde 3-phosphate <=> D-Fructose 1,6-bisphosphate. D-Fructose 1,6-bisphosphate <=> Glycerone phosphate + D-Glyceraldehyde 3-phosphate (R01068, EC 4.1.2.13). Catalysed by fructose-bisphosphate aldolase, class I: fda (SBC2_69490).
Step 8: D-Fructose 1,6-bisphosphate => D-Fructose 6-phosphate. D-Fructose 1,6-bisphosphate + H2O <=> D-Fructose 6-phosphate + Orthophosphate (R00762, EC 3.1.3.11). Catalysed by fructose-1,6-bisphosphatase I: fbp_1 (SBC2_10600).

[Pyruvate oxidation, pyruvate => acetyl-CoA (module M00307, complete in this genome)]
Step 1: Pyruvate + Thiamin diphosphate => 2-(alpha-Hydroxyethyl)thiamine diphosphate. Pyruvate + Thiamin diphosphate <=> 2-(alpha-Hydroxyethyl)thiamine diphosphate + CO2 (R00014, EC 1.2.4.1). Catalysed by pyruvate dehydrogenase E1 component: aceE_1 (SBC2_13130), aceE_2 (SBC2_21820).
Step 2: 2-(alpha-Hydroxyethyl)thiamine diphosphate + Enzyme N6-(lipoyl)lysine <=> [Dihydrolipoyllysine-residue acetyltransferase] S-acetyldihydrolipoyllysine + Thiamin diphosphate (R03270, EC 1.2.4.1). Catalysed by pyruvate dehydrogenase E1 component: aceE_1, aceE_2.
Step 3: [Dihydrolipoyllysine-residue acetyltransferase] S-acetyldihydrolipoyllysine <=> Acetyl-CoA + Enzyme N6-(dihydrolipoyl)lysine. Acetyl-CoA + Enzyme N6-(dihydrolipoyl)lysine <=> CoA + [Dihydrolipoyllysine-residue acetyltransferase] S-acetyldihydrolipoyllysine (R02569, EC 2.3.1.12). Catalysed by pyruvate dehydrogenase E2 component (dihydrolipoyllysine-residue acetyltransferase): aceF (SBC2_13140).
  Alternative to steps 1-3: Pyruvate => Acetyl-CoA. Pyruvate + CoA + NAD+ <=> Acetyl-CoA + CO2 + NADH + H+ (R00209, EC 1.2.1.104). Catalysed by pyruvate dehydrogenase E1 component: aceE_1, aceE_2; dihydrolipoyl dehydrogenase: lpd (SBC2_65220), sthA (SBC2_13150), lpdG (SBC2_22200); pyruvate dehydrogenase E2 component (dihydrolipoyllysine-residue acetyltransferase): aceF.
Step 4: Enzyme N6-(dihydrolipoyl)lysine <=> Enzyme N6-(lipoyl)lysine. Enzyme N6-(dihydrolipoyl)lysine + NAD+ <=> Enzyme N6-(lipoyl)lysine + NADH + H+ (R07618, EC 1.8.1.4). Catalysed by dihydrolipoyl dehydrogenase: lpd, sthA, lpdG.

[Glycolysis (Embden-Meyerhof pathway), glucose => pyruvate (module M00001, partly present)]
Step 1: alpha-D-Glucose => alpha-D-Glucose 6-phosphate. ATP + alpha-D-Glucose <=> ADP + alpha-D-Glucose 6-phosphate (R01786, EC 2.7.1.2). Catalysed by glucokinase: glk (SBC2_11180). Alternatively: Polyphosphate + alpha-D-Glucose <=> Polyphosphate + alpha-D-Glucose 6-phosphate (R02189, EC 2.7.1.63). Catalysed by polyphosphate glucokinase: ppgK (SBC2_65340).
Step 2: alpha-D-Glucose 6-phosphate <=> D-Fructose 6-phosphate (R13199, EC 5.3.1.9). Catalysed by glucose-6-phosphate isomerase: pgi (SBC2_18450).
Step 3: D-Fructose 6-phosphate => D-Fructose 1,6-bisphosphate. Reaction R00756 or R05805. No gene is listed for this step.
Step 4: D-Fructose 1,6-bisphosphate <=> Glycerone phosphate + D-Glyceraldehyde 3-phosphate. Reaction R01068 (fda), as in step 7 of module M00003.
Step 5: Glycerone phosphate <=> D-Glyceraldehyde 3-phosphate. Reaction R01015 (tpiA), as in step 6 of module M00003.
Step 6: D-Glyceraldehyde 3-phosphate <=> 3-Phospho-D-glyceroyl phosphate. Reaction R01061 (gapA), as in step 5 of module M00003.
Step 7: 3-Phospho-D-glyceroyl phosphate <=> 3-Phospho-D-glycerate. Reaction R01512 (pgk), as in step 4 of module M00003.
Step 8: 3-Phospho-D-glycerate <=> 2-Phospho-D-glycerate. Reaction R01518 (gpmA_1, pspB), as in step 3 of module M00003.
Step 9: 2-Phospho-D-glycerate <=> Phosphoenolpyruvate. Reaction R00658 (eno), as in step 2 of module M00003.
Step 10: Phosphoenolpyruvate => Pyruvate. ATP + Pyruvate <=> ADP + Phosphoenolpyruvate (R00200, EC 2.7.1.40). Catalysed by pyruvate kinase: SBC2_06470.

[Further reactions]
  alpha-D-Glucose <=> beta-D-Glucose (R01602, EC 5.1.3.3). Catalysed by aldose 1-epimerase: mro (SBC2_26290), SBC2_30290, SBC2_33490, galM (SBC2_63600).
  beta-D-Glucose => beta-D-Glucose 6-phosphate. ATP + beta-D-Glucose <=> ADP + beta-D-Glucose 6-phosphate (R01600, EC 2.7.1.2). Catalysed by glucokinase: glk.
  beta-D-Glucose => beta-D-Glucose 6-phosphate. Polyphosphate + beta-D-Glucose <=> Polyphosphate + beta-D-Glucose 6-phosphate (R02187, EC 2.7.1.63). Catalysed by polyphosphate glucokinase: ppgK.
  alpha-D-Glucose 6-phosphate <=> beta-D-Glucose 6-phosphate (R02739, EC 5.3.1.9). Catalysed by glucose-6-phosphate isomerase: pgi.
  alpha-D-Glucose 6-phosphate <=> beta-D-Fructose 6-phosphate (R02740, EC 5.3.1.9). Catalysed by glucose-6-phosphate isomerase: pgi.
  Pyruvate <=> Phosphoenolpyruvate. ATP + Pyruvate + H2O <=> AMP + Phosphoenolpyruvate + Orthophosphate (R00199, EC 2.7.9.2). Catalysed by pyruvate, water dikinase: ppsA (SBC2_14680).
  Acetyl-CoA => Acetate. ATP + Acetate + CoA <=> ADP + Acetyl-CoA + Orthophosphate (R00229, EC 6.2.1.13). Catalysed by acetate---CoA ligase (ADP-forming): FCS1_1 (SBC2_50400), FCS1_2 (SBC2_85500).
  Acetate => Acetyl-CoA. ATP + Acetate + CoA <=> AMP + Diphosphate + Acetyl-CoA (R00235, EC 6.2.1.1). Catalysed by acetyl-CoA synthetase: acs_2 (SBC2_23610), acsA_2 (SBC2_35460), acs_3 (SBC2_36660), acsA_3 (SBC2_70350), acsA_4 (SBC2_72050).
  Acetaldehyde <=> Acetate. Acetaldehyde + NAD+ + H2O <=> Acetate + NADH + H+ (R00710, EC 1.2.1.3). Catalysed by aldehyde dehydrogenase (NAD+): puuC_1 (SBC2_27700), betB_1 (SBC2_41070), puuC_2 (SBC2_49800), ald_2 (SBC2_51200), ald_3 (SBC2_51210), tgnC_2 (SBC2_54940), puuC_3 (SBC2_60130), betB_3 (SBC2_63940).
  Acetaldehyde <=> Acetate. Acetaldehyde + NADP+ + H2O <=> Acetate + NADPH + H+ (R00711, EC 1.2.1.-). Catalysed by aldehyde dehydrogenase: acoD (SBC2_40020).
  Ethanol <=> Acetaldehyde. Ethanol + NADP+ <=> Acetaldehyde + NADPH + H+ (R00746, EC 1.1.1.2). Catalysed by alcohol dehydrogenase (NADP+): SBC2_37080; alcohol dehydrogenase (NADP+): yahK (SBC2_51570).
  Ethanol <=> Acetaldehyde. Ethanol + NAD+ <=> Acetaldehyde + NADH + H+ (R00754, EC 1.1.1.1). Catalysed by alcohol dehydrogenase: adhT_1 (SBC2_41330); S-(hydroxymethyl)glutathione dehydrogenase / alcohol dehydrogenase: flhA_1 (SBC2_06730); alcohol dehydrogenase, propanol-preferring: adhT_2 (SBC2_44480), adhT_3 (SBC2_80890), adhA (SBC2_80900).
  D-Glucose 1-phosphate => alpha-D-Glucose. D-Glucose 1-phosphate + H2O <=> alpha-D-Glucose + Orthophosphate (R00947, EC 3.1.3.10). Catalysed by glucose-1-phosphatase: SBC2_45500.
  D-Glucose 1-phosphate <=> alpha-D-Glucose 6-phosphate (R00959, EC 5.4.2.2). Catalysed by phosphomannomutase / phosphoglucomutase: algC (SBC2_27900).
  Ethanol <=> Acetaldehyde. Ethanol + 2 Ferricytochrome c <=> 2 Ferrocytochrome c + Acetaldehyde + 2 H+ (R05198, EC 1.1.2.8). Catalysed by alcohol dehydrogenase (cytochrome c): qbdA (SBC2_61100).
  Ethanol => Acetaldehyde. Ethanol + Ubiquinone <=> Acetaldehyde + Ubiquinol (R09479, EC 1.1.5.5). Catalysed by alcohol dehydrogenase (quinone), cytochrome c subunit: SBC2_71690, SBC2_75680, SBC2_65710.

[Compounds on the reference map, across all species]
Pyruvate; Acetyl-CoA; D-Glucose; Acetate; Oxaloacetate; Thiamin diphosphate; Phosphoenolpyruvate; Acetaldehyde; D-Fructose 6-phosphate; D-Glucose 1-phosphate; Glycerone phosphate; D-Glyceraldehyde 3-phosphate; (S)-Lactate; 3-Phospho-D-glycerate; beta-D-Glucose; 3-Phospho-D-glyceroyl phosphate; alpha-D-Glucose; D-Fructose 1,6-bisphosphate; Ethanol; 2-Phospho-D-glycerate; alpha-D-Glucose 6-phosphate; 2,3-Bisphospho-D-glycerate; beta-D-Glucose 6-phosphate; Salicin; 2-(alpha-Hydroxyethyl)thiamine diphosphate; Arbutin; Arbutin 6-phosphate; Salicin 6-phosphate; Enzyme N6-(lipoyl)lysine; Enzyme N6-(dihydrolipoyl)lysine; [Dihydrolipoyllysine-residue acetyltransferase] S-acetyldihydrolipoyllysine

[Modules complete in this genome]
  Glycolysis, core module involving three-carbon compounds (M00002)
  Gluconeogenesis, oxaloacetate => fructose-6P (M00003)
  Pyruvate oxidation, pyruvate => acetyl-CoA (M00307)

[Related pathways]
  Citrate cycle (TCA cycle); Pentose phosphate pathway; Starch and sucrose metabolism; Pyruvate metabolism; Propanoate metabolism
